# Methane metabolism - Nitrosomonas europaea
KEGG pathway neu00680
Organism: Nitrosomonas europaea (Prokaryotes > Bacteria > Betaproteobacteria > Nitrosomonas)
Genes are placed on KEGG's reference pathway by orthology. The organism may not use every step.
Class: Metabolism > Energy metabolism

## Formaldehyde assimilation, serine pathway (module M00346, complete in this genome)
1) Glycine => L-Serine. 5,10-Methylenetetrahydrofolate + Glycine + H2O <=> Tetrahydrofolate + L-Serine (R00945, EC 2.1.2.1). Catalysed by glycine hydroxymethyltransferase: glyA (NE1433).
2) L-Serine => Hydroxypyruvate. L-Serine + Glyoxylate <=> Hydroxypyruvate + Glycine (R00588, EC 2.6.1.45). Catalysed by alanine-glyoxylate transaminase / serine-glyoxylate transaminase / serine-pyruvate transaminase: NE0034.
3) Hydroxypyruvate => D-Glycerate. D-Glycerate + NAD+ <=> Hydroxypyruvate + NADH + H+ (R01388, EC 1.1.1.29). Catalysed by glycerate dehydrogenase: hprA (NE0101).
4) D-Glycerate => 2-Phospho-D-glycerate. D-Glycerate + ATP <=> 2-Phospho-D-glycerate + ADP (R08572, EC 2.7.1.165). Catalysed by glycerate 2-kinase: ttuD2 (NE2456).
5) 2-Phospho-D-glycerate <=> Phosphoenolpyruvate. 2-Phospho-D-glycerate <=> Phosphoenolpyruvate + H2O (R00658, EC 4.2.1.11). Catalysed by enolase 1/2/3: eno (NE1044).
6) Phosphoenolpyruvate => Oxaloacetate. Orthophosphate + Oxaloacetate <=> H2O + Phosphoenolpyruvate + CO2 (R00345, EC 4.1.1.31). Catalysed by phosphoenolpyruvate carboxylase: ppc (NE0589).
7) Oxaloacetate => (S)-Malate. (S)-Malate + NAD+ <=> Oxaloacetate + NADH + H+ (R00342, EC 1.1.1.37). Catalysed by malate dehydrogenase: NE0773.
8) (S)-Malate => L-Malyl-CoA. ATP + (S)-Malate + CoA <=> ADP + Orthophosphate + L-Malyl-CoA (R01256, EC 6.2.1.9). Catalysed by malate-CoA ligase subunit alpha: NE1811; malate-CoA ligase subunit beta: NE1810.
9) L-Malyl-CoA => Glyoxylate. L-Malyl-CoA <=> Acetyl-CoA + Glyoxylate (R00473, EC 4.1.3.24). Catalysed by malyl-CoA/(S)-citramalyl-CoA lyase: NE1809.
10) Glyoxylate => Glycine. Reaction R00588 (NE0034), as in step 2 of module M00346.

## Serine biosynthesis, glycerate-3P => serine (module M00020, complete in this genome)
1) 3-Phospho-D-glycerate => 3-Phosphonooxypyruvate. 3-Phospho-D-glycerate + NAD+ <=> 3-Phosphonooxypyruvate + NADH + H+ (R01513, EC 1.1.1.95). Catalysed by D-3-phosphoglycerate dehydrogenase / 2-oxoglutarate reductase: NE0334, serA (NE1688).
2) 3-Phosphonooxypyruvate => O-Phospho-L-serine. O-Phospho-L-serine + 2-Oxoglutarate <=> 3-Phosphonooxypyruvate + L-Glutamate (R04173, EC 2.6.1.52). Catalysed by phosphoserine aminotransferase: serC (NE0333).
3) O-Phospho-L-serine => L-Serine. O-Phospho-L-serine + H2O <=> L-Serine + Orthophosphate (R00582, EC 3.1.3.3). Catalysed by phosphoserine phosphatase: serB (NE0439).

## Formaldehyde assimilation, xylulose monophosphate pathway (module M00344, partly present)
1) Formaldehyde => Glycerone. Reaction R01440. No gene is listed for this step.
2) Glycerone => Glycerone phosphate. Reaction R01011. No gene is listed for this step.
3) Glycerone phosphate <=> D-Fructose 1,6-bisphosphate. D-Fructose 1,6-bisphosphate <=> Glycerone phosphate + D-Glyceraldehyde 3-phosphate (R01068, EC 4.1.2.13). Catalysed by fructose-bisphosphate aldolase, class II: cbbA (NE0324).
4) D-Fructose 1,6-bisphosphate => D-Fructose 6-phosphate. D-Fructose 1,6-bisphosphate + H2O <=> D-Fructose 6-phosphate + Orthophosphate (R00762, EC 3.1.3.11). Catalysed by fructose-1,6-bisphosphatase I: cbbF (NE0521).

## Further reactions
Acetate <=> Acetyl phosphate. ATP + Acetate <=> ADP + Acetyl phosphate (R00315, EC 2.7.2.1). Catalysed by acetate kinase: ackA2 (NE2134).
Acetyl phosphate <=> Acetyl-CoA. Acetyl-CoA + Orthophosphate <=> CoA + Acetyl phosphate (R00230, EC 2.3.1.8). Catalysed by phosphate acetyltransferase: pta (NE0298).
Acetate <=> Acetyl-CoA. ATP + Acetate + CoA <=> AMP + Diphosphate + Acetyl-CoA (R00235, EC 6.2.1.1). Catalysed by acetyl-CoA synthetase: NE2341.
(2R)-3-Sulfolactate => 3-Sulfopyruvate. (2R)-3-Sulfolactate + NAD+ <=> 3-Sulfopyruvate + NADH + H+ (R07136, EC 1.1.1.37). Catalysed by malate dehydrogenase: NE0773.
D-Fructose 6-phosphate => D-Fructose 1,6-bisphosphate. ATP + D-Fructose 6-phosphate <=> ADP + D-Fructose 1,6-bisphosphate (R00756, EC 2.7.1.11). Catalysed by ATP-dependent phosphofructokinase / diphosphate-dependent phosphofructokinase: NE1934.
Methane => Methanol. Methane + Hydroquinone + Oxygen <=> Methanol + Quinone + H2O (R09518, EC 1.14.18.3). Catalysed by methane monooxygenase subunit A: amoA1 (NE0944), amoA2 (NE2063); methane/ammonia monooxygenase subunit B: amoB1 (NE0943), amoB2 (NE2062); methane/ammonia monooxygenase subunit C: amoC1 (NE0945), amoC3 (NE1411), amoC2 (NE2064).
L-Serine => 5,10-Methylenetetrahydromethanopterin. L-Serine + 5,6,7,8-Tetrahydromethanopterin <=> 5,10-Methylenetetrahydromethanopterin + Glycine + H2O (R09099, EC 2.1.2.1). Catalysed by glycine hydroxymethyltransferase: glyA.
2-Phospho-D-glycerate <=> 3-Phospho-D-glycerate (R01518, EC 5.4.2.11). Catalysed by 2,3-bisphosphoglycerate-dependent phosphoglycerate mutase: NE1780, gpmA (NE0178).
Pyruvate => Phosphoenolpyruvate. ATP + Pyruvate + H2O <=> AMP + Phosphoenolpyruvate + Orthophosphate (R00199, EC 2.7.9.2). Catalysed by pyruvate, water dikinase: ppsA (NE2359), ppsA (NE2366).
S-(Hydroxymethyl)glutathione => S-Formylglutathione. S-(Hydroxymethyl)glutathione + NAD+ <=> S-Formylglutathione + NADH + H+ (R06983, EC 1.1.1.284). Catalysed by S-(hydroxymethyl)glutathione dehydrogenase / alcohol dehydrogenase: adhC1 (NE0907).
S-Formylglutathione => Formate. S-Formylglutathione + H2O <=> Formate + Glutathione (R00527, EC 3.1.2.12). Catalysed by S-formylglutathione hydrolase: NE0908.

## Modules complete in this genome
Serine biosynthesis, glycerate-3P => serine (M00020)
Formaldehyde assimilation, serine pathway (M00346)
